# Protein biosynthesis > ribosome biogenesis > small ribosomal subunit (SSU) > SSU proteome > component RPS15

Organism: Beta vulgaris
Source: MapMan bin assignment (PLAZA 5.0)

Genes assigned to this bin (1):
- EL10Ac5g10453

Identifier: 17.1.3.1.16
Parent bin: Protein biosynthesis > ribosome biogenesis > small ribosomal subunit (SSU) > SSU proteome
